Organism: Danio rerio

Ligands in cell-cell communication lists:
- gpib: listed by ConnectomeDB2025; inferred from the human pair; PMID 12527360, 16563432

Receptor: amfra
Protein name: E3 ubiquitin-protein ligase AMFR